Pentose phosphate pathway in Lawsonella clevelandensis

Class: Carbohydrate degradation. Proteins placed by automatic annotation (unreviewed entries).

Sub-pathway: D-glyceraldehyde 3-phosphate and beta-D-fructose 6-phosphate from D-ribose 5-phosphate and D-xylulose 5-phosphate (non-oxidative stage)
Step 2 of 3: transaldolase (EC 2.2.1.2). Genes: tal (LC603019_00061, A0A0M4LXQ4)
  D-sedoheptulose 7-phosphate + D-glyceraldehyde 3-phosphate = D-erythrose 4-phosphate + beta-D-fructose 6-phosphate [RHEA:17053]
